Glutathione metabolism in Granulicella rosea

Class: Sulfur metabolism. Proteins placed by automatic annotation (unreviewed entries).

Member: glutathione gamma-glutamate hydrolase (EC 3.4.19.13); gamma-glutamyltransferase (EC 2.3.2.2). Genes: SAMN05421770_106307 (A0A239LCF3)
  an S-substituted glutathione + H2O = an S-substituted L-cysteinylglycine + L-glutamate [RHEA:59468]
  an N-terminal (5-L-glutamyl)-[peptide] + an alpha-amino acid = 5-L-glutamyl amino acid + an N-terminal L-alpha-aminoacyl-[peptide] [RHEA:23904]
  glutathione + H2O = L-cysteinylglycine + L-glutamate [RHEA:28807]
